A KEGG organism pathway
Organism: Cobetia marina (Prokaryotes > Bacteria > other Gammaproteobacteria > Cobetia)
Genes are placed on KEGG's reference pathway by orthology. The organism may not use every step.

Reaction sequence 1:
1. beta-D-Glucose 6-phosphate => D-Glucono-1,5-lactone 6-phosphate. beta-D-Glucose 6-phosphate + NADP+ <=> D-Glucono-1,5-lactone 6-phosphate + NADPH + H+ (R02736, EC 1.1.1.363, 1.1.1.49). Catalysed by glucose-6-phosphate 1-dehydrogenase: BFX80_13385. Alternatively: beta-D-Glucose 6-phosphate + NAD+ <=> D-Glucono-1,5-lactone 6-phosphate + NADH + H+ (R10907, EC 1.1.1.363). Catalysed by glucose-6-phosphate 1-dehydrogenase: BFX80_13385.
2. D-Glucono-1,5-lactone 6-phosphate => 6-Phospho-D-gluconate. D-Glucono-1,5-lactone 6-phosphate + H2O <=> 6-Phospho-D-gluconate (R02035, EC 3.1.1.31). Catalysed by 6-phosphogluconolactonase: BFX80_13380.
3. 6-Phospho-D-gluconate => D-Ribulose 5-phosphate. 6-Phospho-D-gluconate + NADP+ <=> D-Ribulose 5-phosphate + CO2 + NADPH + H+ (R01528, EC 1.1.1.44). Catalysed by 6-phosphogluconate dehydrogenase: BFX80_15415. Alternatively: 6-Phospho-D-gluconate + NAD+ <=> D-Ribulose 5-phosphate + CO2 + NADH + H+ (R10221, EC 1.1.1.343). Catalysed by 6-phosphogluconate dehydrogenase: BFX80_15415.
4. D-Ribulose 5-phosphate <=> D-Xylulose 5-phosphate (R01529, EC 5.1.3.1). Catalysed by ribulose-phosphate 3-epimerase: BFX80_14065.
5. From the product of step 3: D-Ribulose 5-phosphate <=> D-Ribose 5-phosphate. D-Ribose 5-phosphate <=> D-Ribulose 5-phosphate (R01056, EC 5.3.1.6). Catalysed by ribose 5-phosphate isomerase A: BFX80_17065.
6. D-Ribose 5-phosphate + D-Xylulose 5-phosphate <=> Sedoheptulose 7-phosphate + D-Glyceraldehyde 3-phosphate. Sedoheptulose 7-phosphate + D-Glyceraldehyde 3-phosphate <=> D-Ribose 5-phosphate + D-Xylulose 5-phosphate (R01641, EC 2.2.1.1). Catalysed by transketolase: BFX80_00380.
7. Sedoheptulose 7-phosphate + D-Glyceraldehyde 3-phosphate <=> D-Erythrose 4-phosphate + D-Fructose 6-phosphate (R08575, EC 2.2.1.2). Catalysed by transaldolase: BFX80_14400.
8. D-Erythrose 4-phosphate + D-Xylulose 5-phosphate <=> D-Fructose 6-phosphate + D-Glyceraldehyde 3-phosphate. D-Fructose 6-phosphate + D-Glyceraldehyde 3-phosphate <=> D-Erythrose 4-phosphate + D-Xylulose 5-phosphate (R01067, EC 2.2.1.1). Catalysed by transketolase: BFX80_00380.
9. D-Fructose 6-phosphate <=> alpha-D-Glucose 6-phosphate. alpha-D-Glucose 6-phosphate <=> D-Fructose 6-phosphate (R13199, EC 5.3.1.9). Catalysed by glucose-6-phosphate isomerase: BFX80_05730, BFX80_03995.
10. alpha-D-Glucose 6-phosphate <=> beta-D-Glucose 6-phosphate (R02739, EC 5.3.1.9). Catalysed by glucose-6-phosphate isomerase: BFX80_05730, BFX80_03995.

Reaction sequence 2:
1. beta-D-Glucose 6-phosphate => D-Glucono-1,5-lactone 6-phosphate. Reaction R02736 (BFX80_13385), as in step 1 of reaction sequence 1.
2. D-Glucono-1,5-lactone 6-phosphate => 6-Phospho-D-gluconate. Reaction R02035 (BFX80_13380), as in step 2 of reaction sequence 1.
3. 6-Phospho-D-gluconate => 2-Dehydro-3-deoxy-6-phospho-D-gluconate. 6-Phospho-D-gluconate <=> 2-Dehydro-3-deoxy-6-phospho-D-gluconate + H2O (R02036, EC 4.2.1.12). Catalysed by phosphogluconate dehydratase: BFX80_04010.
4. 2-Dehydro-3-deoxy-6-phospho-D-gluconate <=> D-Glyceraldehyde 3-phosphate + Pyruvate (R05605, EC 4.1.2.14). Catalysed by 2-dehydro-3-deoxyphosphogluconate aldolase / (4S)-4-hydroxy-2-oxoglutarate aldolase: BFX80_13375.

Reaction sequence 3 (genes listed for only part of it):
1. D-Ribulose 5-phosphate + Formaldehyde <=> D-arabino-Hex-3-ulose 6-phosphate. Reaction R05338. No gene is listed for this step.
2. D-arabino-Hex-3-ulose 6-phosphate <=> D-Fructose 6-phosphate. Reaction R05339. No gene is listed for this step.
3. D-Fructose 6-phosphate => D-Fructose 1,6-bisphosphate. ATP + D-Fructose 6-phosphate <=> ADP + D-Fructose 1,6-bisphosphate (R00756, EC 2.7.1.11). Catalysed by ATP-dependent phosphofructokinase / diphosphate-dependent phosphofructokinase: BFX80_13070.
4. D-Fructose 1,6-bisphosphate <=> D-Glyceraldehyde 3-phosphate. D-Fructose 1,6-bisphosphate <=> Glycerone phosphate + D-Glyceraldehyde 3-phosphate (R01068, EC 4.1.2.13). Catalysed by fructose-bisphosphate aldolase, class II: BFX80_00365.

Further reactions:
* D-Ribose 5-phosphate <=> 5-Phospho-alpha-D-ribose 1-diphosphate. ATP + D-Ribose 5-phosphate <=> AMP + 5-Phospho-alpha-D-ribose 1-diphosphate (R01049, EC 2.7.6.1). Catalysed by ribose-phosphate pyrophosphokinase: BFX80_13895.
* 6-Phospho-D-gluconate => 6-Phospho-2-dehydro-D-gluconate. 6-Phospho-D-gluconate + NAD+ <=> 6-Phospho-2-dehydro-D-gluconate + NADH + H+ (R02032, EC 1.1.1.43). Catalysed by phosphogluconate 2-dehydrogenase: BFX80_06870.
* 6-Phospho-D-gluconate => 6-Phospho-2-dehydro-D-gluconate. 6-Phospho-D-gluconate + NADP+ <=> 6-Phospho-2-dehydro-D-gluconate + NADPH + H+ (R02034, EC 1.1.1.43). Catalysed by phosphogluconate 2-dehydrogenase: BFX80_06870.
* D-Fructose 6-phosphate <=> D-Fructose 1,6-bisphosphate. Diphosphate + D-Fructose 6-phosphate <=> Orthophosphate + D-Fructose 1,6-bisphosphate (R00764, EC 2.7.1.90). Catalysed by ATP-dependent phosphofructokinase / diphosphate-dependent phosphofructokinase: BFX80_13070.
* alpha-D-Glucose 6-phosphate <=> beta-D-Fructose 6-phosphate (R02740, EC 5.3.1.9). Catalysed by glucose-6-phosphate isomerase: BFX80_05730, BFX80_03995.
* D-Gluconic acid => 6-Phospho-D-gluconate. ATP + D-Gluconic acid <=> ADP + 6-Phospho-D-gluconate (R01737, EC 2.7.1.12). Catalysed by gluconokinase: BFX80_03145.
* 2-Keto-D-gluconic acid => 6-Phospho-2-dehydro-D-gluconate. ATP + 2-Keto-D-gluconic acid <=> ADP + 6-Phospho-2-dehydro-D-gluconate (R02658, EC 2.7.1.13). Catalysed by dehydrogluconokinase: BFX80_06875.
* D-Glucose => D-Glucono-1,5-lactone. D-Glucose + Quinone <=> D-Glucono-1,5-lactone + Hydroquinone (R00305, EC 1.1.5.9). Catalysed by glucose dehydrogenase: BFX80_08475.
* D-Ribose <=> D-Ribose 5-phosphate. ATP + D-Ribose <=> ADP + D-Ribose 5-phosphate (R01051, EC 2.7.1.15). Catalysed by ribokinase: BFX80_09235.
* alpha-D-Ribose 1-phosphate <=> D-Ribose 5-phosphate (R01057, EC 5.4.2.2). Catalysed by phosphomannomutase / phosphoglucomutase: BFX80_01475.
* Deoxyribose <=> 2-Deoxy-D-ribose 5-phosphate. 2-Deoxy-D-ribose 5-phosphate + ADP <=> Deoxyribose + ATP (R02750, EC 2.7.1.15). Catalysed by ribokinase: BFX80_09235.

This pathway is Pentose phosphate pathway - Cobetia marina.
KEGG pathway cmai00030
Class: Metabolism > Carbohydrate metabolism

The pentose phosphate pathway is a process of glucose turnover that produces NADPH as reducing equivalents and pentoses as essential parts of nucleotides. There are two different phases in the pathway. One is irreversible oxidative phase in which glucose-6P is converted to ribulose-5P by oxidative decarboxylation, and NADPH is generated. The other is reversible non-oxidative phase in which phosphorylated sugars are interconverted to generate xylulose-5P, ribulose-5P, and ribose-5P. Phosphoribosyl pyrophosphate (PRPP) formed from ribose-5P is an activated compound used in the biosynthesis of histidine and purine/pyrimidine nucleotides. This pathway map also shows the Entner-Doudoroff pathway where 6-P-gluconate is dehydrated and then cleaved into pyruvate and glyceraldehyde-3P.

Modules complete in this genome:
* Pentose phosphate pathway (Pentose phosphate cycle) (M00004)
* PRPP biosynthesis, ribose-5P => PRPP (M00005)
* Pentose phosphate pathway, oxidative phase, glucose-6P => ribulose-5P (M00006)
* Pentose phosphate pathway, non-oxidative phase, fructose-6P => ribose-5P (M00007)
* Entner-Doudoroff pathway, glucose-6P => glyceraldehyde-3P + pyruvate (M00008)
